Folate biosynthesis in Alkalicella caledoniensis LB2

Genome GCF_014467015.1 (Clostridia); 3 of 9 orthologous groups present.

- NIF3, GTP cyclohydrolase II (COG0327; EC 3.5.4.16): HYG86_RS07100 (WP_213168362.1, 275 aa), HYG86_RS16360 (WP_213166628.1, 373 aa)
  GTP + H2O = 7,8-dihydroneopterin 3'-triphosphate + formate + H(+)
- FolC, Folylpolyglutamate synthase/Dihydrofolate synthase (COG0285; EC 6.3.2.12;EC 6.3.2.17): HYG86_RS02145 (WP_213167321.1, 428 aa), HYG86_RS02955 (WP_213167460.1, 443 aa)
  7,8-dihydropteroate + L-glutamate + ATP = 7,8-dihydrofolate + ADP + phosphate + H(+); (6S)-5,6,7,8-tetrahydrofolyl-(gamma-L-Glu)(n) + L-glutamate + ATP = (6S)-5,6,7,8-tetrahydrofolyl-(gamma-L-Glu)(n+1) + ADP + phosphate + H(+)
- FolA, Dihydrofolate reductase (COG0262; EC 1.5.1.3): HYG86_RS11880 (WP_246451762.1, 166 aa)
  (6S)-5,6,7,8-tetrahydrofolate + NADP(+) = 7,8-dihydrofolate + NADPH + H(+)
Not found in this genome: FolE (COG0302), FolE2 (COG1469), PhoA (COG1785), FolB (COG1539), FolK (COG0801), FolP (COG0294)
